# Acarbose and validamycin biosynthesis - Candidatus Contubernalis alkaliaceticus
KEGG pathway calk00525
Organism: Candidatus Contubernalis alkaliaceticus (Prokaryotes > Bacteria > other Bacillota > Contubernalis)
Projected from a reference pathway through KEGG orthologs, so not all of it need apply to this organism.
Class: Metabolism > Biosynthesis of other secondary metabolites

Reactions:
D-Glucose 1-phosphate => dTDP-glucose. dTTP + D-Glucose 1-phosphate <=> Diphosphate + dTDP-glucose (R02328, EC 2.7.7.24). Catalysed by glucose-1-phosphate thymidylyltransferase: rfbA (HUE98_16170), rfbA (HUE98_16630).
dTDP-glucose => dTDP-4-oxo-6-deoxy-D-glucose. dTDP-glucose <=> dTDP-4-oxo-6-deoxy-D-glucose + H2O (R06513, EC 4.2.1.46). Catalysed by dTDP-glucose 4,6-dehydratase: rfbB (HUE98_16620), rfbB (HUE98_16830).
